Biosynthesis of unsaturated fatty acids in Brucella abortus (strain 2308)
Subsystem of Path2Models BMID000000141709, a genome-scale metabolic model of Brucella abortus (strain 2308). It holds 10 reactions and 18 genes.
The model assigns no subsystems; reactions are grouped by the KEGG pathway of their KEGG reaction, so a group may be only a fragment of its pathway. Arrows are two-way because the pipeline did not curate directions.

1. R07765 (MNXR1839_i), EC 1.3.1.93
   H(+) + NADH(2-) + (2E)-Octadecenoyl-[acp] <-> Octadecanoyl-[acyl-carrier protein] + NAD(+)  (intracellular)
   Genes: BAB1_0447 or BAB1_2172
   KEGG R07765

2. R07764 (MNXR148_i), EC 4.2.1.134
   H2O + (2E)-Octadecenoyl-[acp] <-> 3-Hydroxyoctadecanoyl-[acp]  (intracellular)
   Genes: BAB1_1174
   KEGG R07764

3. R07763 (MNXR192_i), EC 1.1.1.100
   H(+) + 3-Oxostearoyl-[acp] + NADPH <-> 3-Hydroxyoctadecanoyl-[acp] + NADP(+)  (intracellular)
   Genes: BAB1_0483 or BAB1_2039 or BAB2_0029 or BAB2_0461 or BAB2_0826 or BAB2_0975
   KEGG R07763

4. R07759 (MNXR60504_i), EC 1.1.1.-, 1.1.1.211, 1.1.1.330
   H(+) + 3-oxooctadecanoyl-CoA(4-) + NADPH <-> 3-hydroxyoctadecanoyl-CoA(4-) + NADP(+)  (intracellular)
   Genes: BAB1_0483 or BAB1_2039 or BAB2_0029 or BAB2_0461 or BAB2_0826 or BAB2_0975
   KEGG R07759

5. R07762 (MNXR36453_i), EC 2.3.1.179, 2.3.1.199, 2.3.1.41
   CO(2) + 3-Oxostearoyl-[acp] + holo-[acyl-carrier protein] <-> carboxyacetyl-[acyl-carrier protein] + palmitoyl-[acyl-carrier protein]  (intracellular)
   Genes: BAB1_0486 or BAB1_0872 or BAB1_0873 or BAB1_2173
   KEGG R07762

6. R07951 (MNXR44311_i), EC 4.2.1.-
   H2O + (2E,6Z,9Z,12Z,15Z,18Z)-Tetracosahexa-2,6,9,12,15,18-enoyl-CoA <-> (6Z,9Z,12Z,15Z,18Z)-3-Hydroxytetracosapenta-6,9,12,15,18-enoyl-CoA  (intracellular)
   Genes: BAB2_0444
   KEGG R07951

7. Palmitoyl-CoA hydrolase (MNXR1988_i), EC 3.1.2.2, 3.1.2.22
   H2O + palmitoyl-CoA <-> H(+) + palmitate + CoA  (intracellular)
   Genes: BAB1_1528 or BAB1_1897 or BAB1_0081 or BAB1_0320
   KEGG R01274

8. Stearoyl-CoA hydrolase (MNXR1990_i), EC 3.1.2.2, 3.1.2.20
   H2O + stearoyl-CoA(4-) <-> H(+) + CoA + stearate  (intracellular)
   Genes: BAB1_1897 or BAB1_0081
   KEGG R08174

9. Oleoyl-CoA hydrolase (MNXR1991_i), EC 3.1.2.-, 3.1.2.2, 3.1.2.20
   H2O + oleoyl-CoA(4-) <-> H(+) + CoA + oleate  (intracellular)
   Genes: BAB1_1897 or BAB1_0081
   KEGG R08176

10. R07935 (MNXR44302_i), EC 4.2.1.-, 4.2.1.74
   H2O + (2E,6Z,9Z,12Z,15Z,18Z,21Z)-Tetracosahepta-2,6,9,12,15,18,21-enoyl- CoA <-> (6Z,9Z,12Z,15Z,18Z,21Z)-3-Hydroxytetracosahexa-6,9,12,15,18,21- enoyl-CoA  (intracellular)
   Genes: BAB2_0444
   KEGG R07935

Genes: BAB1_0447, BAB1_2172, BAB1_1174, BAB1_0486, BAB1_0872, BAB1_0873, BAB1_2173, BAB1_0483, BAB1_2039, BAB2_0029, BAB2_0461, BAB2_0826, BAB2_0975, BAB2_0444, BAB1_1528, BAB1_1897, BAB1_0081, BAB1_0320